phaeogem Hapterophycus canaliculatus MALE: acetylene degradation
Organism: Hapterophycus canaliculatus
3 reactions and 20 genes.

- ethanol + NAD+ <-> acetaldehyde + NADH + H+ in the cytosol. Ethanol:NAD+ oxidoreductase, encoded by (H_canaliculatus_M_contigs8631_1_1) or (H_canaliculatus_M_contigs6978_2_1) or (H_canaliculatus_M_contigs65872_1_1) or (H_canaliculatus_M_contigs66230_1_1) or (H_canaliculatus_M_contigs6870_1_1 and H_canaliculatus_M_contigs65872_1_1 and H_canaliculatus_M_contigs27233_1_1) or (H_canaliculatus_M_contigs6978_2_1 and H_canaliculatus_M_contigs20162_1_1 and H_canaliculatus_M_contigs1992_1_1) or (H_canaliculatus_M_contigs28663_1_1) or (H_canaliculatus_M_contigs40404_1_1) or (H_canaliculatus_M_contigs16118_1_1 and H_canaliculatus_M_contigs5152_1_1 and H_canaliculatus_M_contigs8631_1_1) or (H_canaliculatus_M_contigs75203_1_1) or (H_canaliculatus_M_contigs443_1_1) or (H_canaliculatus_M_contigs16118_1_1) or (H_canaliculatus_M_contigs18084_1_1) or (H_canaliculatus_M_contigs20162_1_1) or (H_canaliculatus_M_contigs1992_1_1) or (H_canaliculatus_M_contigs6870_1_1 and H_canaliculatus_M_contigs27233_1_1) or (H_canaliculatus_M_contigs5152_1_1 and H_canaliculatus_M_contigs8631_1_1) or (H_canaliculatus_M_contigs6870_1_1) or (H_canaliculatus_M_contigs27233_1_1) or (H_canaliculatus_M_contigs22592_1_2) or (H_canaliculatus_M_contigs31364_1_1).
- acetaldehyde + CoA + NAD+ <-> NADH + acetyl-CoA + H+ in the cytosol. acetaldehyde:NAD+ oxidoreductase (CoA-acetylating), encoded by (H_canaliculatus_M_contigs28663_1_1) or (H_canaliculatus_M_contigs75056_1_1).
- phosphate + acetyl-CoA <-> acetyl phosphate + CoA in the cytosol. Acetyl-CoA:orthophosphate acetyltransferase, encoded by (H_canaliculatus_M_contigs5457_1_1) or (H_canaliculatus_M_contigs31015_3_1).

Genes: H_canaliculatus_M_contigs28663_1_1, H_canaliculatus_M_contigs75056_1_1, H_canaliculatus_M_contigs8631_1_1, H_canaliculatus_M_contigs6978_2_1, H_canaliculatus_M_contigs65872_1_1, H_canaliculatus_M_contigs66230_1_1, H_canaliculatus_M_contigs6870_1_1, H_canaliculatus_M_contigs27233_1_1, H_canaliculatus_M_contigs20162_1_1, H_canaliculatus_M_contigs1992_1_1, H_canaliculatus_M_contigs40404_1_1, H_canaliculatus_M_contigs16118_1_1, H_canaliculatus_M_contigs5152_1_1, H_canaliculatus_M_contigs75203_1_1, H_canaliculatus_M_contigs443_1_1, H_canaliculatus_M_contigs18084_1_1, H_canaliculatus_M_contigs22592_1_2, H_canaliculatus_M_contigs31364_1_1, H_canaliculatus_M_contigs5457_1_1, H_canaliculatus_M_contigs31015_3_1